Acetyl-CoA biosynthesis in Ruania alkalisoli

Class: Metabolic intermediate biosynthesis. Proteins placed by automatic annotation (unreviewed entries).

Sub-pathway: acetyl-CoA from acetate
Step 1 of 2: acetate kinase (EC 2.7.2.1). Genes: ackA (IM660_05255, A0A7M1SVW3)
  acetate + ATP = acetyl phosphate + ADP [RHEA:11352]
Step 2 of 2: phosphate acetyltransferase (EC 2.3.1.8). Genes: pta (IM660_05260, A0A7M1SVU4)
  acetyl-CoA + phosphate = acetyl phosphate + CoA [RHEA:19521]
